EMBL GEMs Chryseobacterium indologenes AA5: Murein Biosynthesis
Organism: Chryseobacterium indologenes AA5
11 reactions and 6 genes.
The model file names no subsystems; reactions are grouped by the subsystem or pathway that their identifiers have in BiGG, VMH, KEGG or MetaCyc, so a group may be only a fragment of its pathway.

1. Murein D,D-carboxypeptidase (murein5p3p) (periplasm), EC 3.4.16.4
   H2O + Two linked disacharide pentapeptide and tripeptide murein units (uncrosslinked, middle of chain) -> D-Alanine + Two linked disacharide tetrapeptide and tripeptide murein units (uncrosslinked, middle of chain)  (periplasm)
   Genes: WP_079241070.1 or WP_079241939.1

2. Murein polymerizing transglycosylase
   2 Undecaprenyl-diphospho-N-acetylmuramoyl-(N-acetylglucosamine)-L-ala-D-glu-meso-2,6-diaminopimeloyl-D-ala-D-ala [cytosol] -> 2 H+ [cytosol] + 2 Undecaprenyl diphosphate [cytosol] + Two linked disacharide pentapeptide murein units (uncrosslinked, middle of chain) [periplasm]
   Genes: WP_079242256.1 or WP_079243598.1

3. Murein crosslinking transpeptidase 1A:(A2pm->D-ala) (periplasm)
   Two linked disacharide pentapeptide murein units (uncrosslinked, middle of chain) -> D-Alanine + Two disacharide linked murein units, pentapeptide crosslinked tetrapeptide (A2pm->D-ala) (middle of chain)  (periplasm)
   Genes: WP_034691777.1 or WP_079240032.1

4. Murein D,D-carboxypeptidase (murein5px4p) (periplasm), EC 3.4.16.4
   H2O + Two disacharide linked murein units, pentapeptide crosslinked tetrapeptide (A2pm->D-ala) (middle of chain) -> D-Alanine + Two disacharide linked murein units, tetrapeptide corsslinked tetrapeptide (A2pm->D-ala) (middle of chain)  (periplasm)
   Genes: WP_079241070.1 or WP_079241939.1

5. Murein crosslinking transpeptidase 1B:(A2pm->A2pm) (periplasm)
   Two linked disacharide pentapeptide murein units (uncrosslinked, middle of chain) -> D-Alanyl-D-alanine + Two disacharide linked murein units, pentapeptide corsslinked tripeptide (A2pm->A2pm) (middle of chain)  (periplasm)
   Genes: WP_034691777.1 or WP_079240032.1

6. Murein L,D-carboxypeptidase (murein5px3p) (periplasm), EC 3.4.17.13
   H2O + Two disacharide linked murein units, pentapeptide corsslinked tripeptide (A2pm->A2pm) (middle of chain) -> D-Alanyl-D-alanine + Two disacharide linked murein units, tripeptide crosslinked tripeptide (A2pm->A2pm) (middle of chain)  (periplasm)

7. Murein D,D-carboxypeptidase (murein5p5p) (periplasm), EC 3.4.16.4
   H2O + Two linked disacharide pentapeptide murein units (uncrosslinked, middle of chain) -> D-Alanine + Two linked disacharide pentapeptide and tetrapeptide murein units (uncrosslinked, middle of chain)  (periplasm)
   Genes: WP_079241070.1 or WP_079241939.1

8. Murein D,D-carboxypeptidase (murein5p4p) (periplasm), EC 3.4.16.4
   H2O + Two linked disacharide pentapeptide and tetrapeptide murein units (uncrosslinked, middle of chain) -> D-Alanine + Two linked disacharide tetrapeptide murein units (uncrosslinked, middle of chain)  (periplasm)
   Genes: WP_079241070.1 or WP_079241939.1

9. Murein polymerizing transglycosylase 2 (three linked units)
   Undecaprenyl-diphospho-N-acetylmuramoyl-(N-acetylglucosamine)-L-ala-D-glu-meso-2,6-diaminopimeloyl-D-ala-D-ala [cytosol] + Two linked disacharide pentapeptide murein units (uncrosslinked, middle of chain) [periplasm] -> H+ [cytosol] + Undecaprenyl diphosphate [cytosol] + Three linked disacharide pentapeptide murein units (uncrosslinked, middle of chain) [periplasm]
   Genes: WP_079242256.1

10. Murein crosslinking transpeptidase 1A:(A2pm->D-ala) (periplasm)
   Three linked disacharide pentapeptide murein units (uncrosslinked, middle of chain) -> 2 D-Alanine + Three disacharide linked murein units (pentapeptide crosslinked tetrapeptide (A2pm->D-ala) tetrapeptide corsslinked tetrapeptide (A2pm->D-ala)) (middle of chain)  (periplasm)
   Genes: WP_034691777.1 or WP_079240032.1

11. Murein D,D-carboxypeptidase (murein5px4px4p) (periplasm), EC 3.4.16.4
   H2O + Three disacharide linked murein units (pentapeptide crosslinked tetrapeptide (A2pm->D-ala) tetrapeptide corsslinked tetrapeptide (A2pm->D-ala)) (middle of chain) -> D-Alanine + Three disacharide linked murein units (tetrapeptide crosslinked tetrapeptide (A2pm->D-ala) & tetrapeptide corsslinked tetrapeptide (A2pm->D-ala)) (middle of chain)  (periplasm)
   Genes: WP_079241070.1 or WP_079241939.1